3,4',5-trihydroxystilbene biosynthesis in Ipomoea purpurea

Class: Phytoalexin biosynthesis. Proteins placed by automatic annotation (unreviewed entries).

Sub-pathway: 3,4',5-trihydroxystilbene from trans-4-coumarate
Step 1 of 2: 4-coumarate--CoA ligase (EC 6.2.1.12). Genes: 4CL (X2D7W0)
  (E)-4-coumarate + ATP + CoA = (E)-4-coumaroyl-CoA + AMP + diphosphate [RHEA:19641]
  (E)-4-coumarate + ATP + H(+) = (E)-4-coumaroyl-AMP + diphosphate [RHEA:72419]
  (E)-4-coumaroyl-AMP + CoA = (E)-4-coumaroyl-CoA + AMP + H(+) [RHEA:72423]
